Candida_intermedia (sint-GEM): Exchange and demand reactions
Organism: Sungouiella intermedia
247 reactions.

Boundary reactions, extracellular, leaves the system: (1->3)-beta-D-glucan; (R)-carnitine; (R)-lactate; (R)-mevalonate; (R)-pantothenate; (R,R)-2,3-butanediol; (S)-3-methyl-2-oxopentanoate; (S)-lactate; (S)-malate; 1-(sn-glycero-3-phospho)-1D-myo-inositol; 1-acylglycerophosphocholine; 2'-deoxyadenosine; 2'-deoxyguanosine; 2'-deoxyinosine; 2'-deoxyuridine; 2-isopropylmalate; 2-methylbutanal; 2-methylbutanol; 2-methylbutyl acetate; 2-oxoglutarate; 2-phenylethanol; 3-methylbutanal; 4-aminobenzoate; 5-aminolevulinate; 5-formyltetrahydrofolic acid; 7,8-diaminononanoate; 8-amino-7-oxononanoate; 9H-xanthine; acetaldehyde; acetate; adenine; adenosine 3',5'-bismonophosphate; adenosine; allantoate; allantoin; trehalose; alpha-D-glucosamine 6-phosphate; biotin; carbon dioxide; choline; citrate; cytidine; cytosine; D-arabinose; D-fructose; D-galactose; D-galacturonate; D-glucitol; D-mannose; D-ribose; D-xylose; decanoate; deoxycytidine; dTTP; episterol; ergosterol; ethanol; ethanolamine; ethyl acetate; fecosterol; FMN; folate; formate; fumarate; gamma-aminobutyrate; glutathione disulfide; glutathione; glycerol; L-glycine; glycolaldehyde; glyoxylate; guanine; guanosine; hexadecanal; hypoxanthine; indol-3-ylacetaldehyde; inosine; isoamyl acetate; isoamylol; isobutanol; isobutyl acetate; isobutyraldehyde; L-alanine; L-arabinitol; L-arabinose; L-arginine; L-asparagine; L-aspartate; L-cysteine; L-glucitol; L-glutamate; L-glutamine; L-histidine; L-homoserine; L-isoleucine; L-leucine; L-lysine; L-methionine; L-phenylalanine; L-proline; L-serine; L-sorbose; L-threonine; L-tryptophan; L-tyrosine; L-valine; lanosterol; laurate; maltose; myo-inositol; N,N'-diformyldityrosine; nicotinate; NMN; octanoate; ornithine; oxaloacetate; palmitate; palmitoleate; pectin; phenethyl acetate; phenylacetaldehyde; putrescine; pyridoxine; pyruvate; riboflavin; S-adenosyl-L-methionine; S-methyl-L-methionine; sn-glycero-3-phosphocholine; spermidine; spermine; stearate; succinate; sucrose; sulphite; taurine; TDP; thiamine; TMP; thymidine; tryptophol; uracil; urea; uridine; xanthosine; xylitol; zymosterol; 14-demethyllanosterol; ergosta-5,7,22,24(28)-tetraen-3beta-ol; butyrate; hexanoate.
Boundary reactions, extracellular, leaves the system: oleate; myristate; raffinose; melibiose; cysteamine; methanol; Ala-Gly; 3-oxalomalate(3-); 6-O-alpha-D-glucopyranosyl-D-fructofuranose; 5-dehydro-D-gluconate; D-tagatose; turanose; D-glucose 6-phosphate; alpha-maltotriose; D-glucose 1-phosphate; methyl alpha-D-glucopyranoside; D-Glucosamine; glycerone; Ala-Gln; Ala-Leu; Gly-Gln; Ala-His; Gly-Asn; Ala-Glu; Gly-Met; Ala-Asp; Gly-Glu; Ala-Thr; Met-Ala; L-citrulline; 2-aminobutanoate; choline phosphate; glycerol 1-phosphate; 2-phospho-D-glyceric acid; GMP; 3-phospho-serine; O-phosphonatooxy-D-serine(2-); diphosphate; triphosphate; phosphoenolpyruvate; N(omega)-phospho-L-arginine; carbamoyl phosphate; O-phosphoethanolamine; cysteamine S-phosphate; guanosine 2'-monophosphate; glycerol 2-phosphate(2-); 3'-GMP; 2-phosphoglycolate; 6-phospho-D-gluconate; D-mannose 6-phosphate; 2',3'-cyclic GMP; O(4)-phospho-L-tyrosine; O-phospho-L-threonine; 3-phosphonato-D-glycerate(3-); adenosine 2'-phosphate; 3'-AMP; 2',3'-cyclic AMP; D-mannose 1-phosphate; AMP; N(alpha)-acetyl-L-methionine; L-Methionine S-oxide; 3-sulfino-L-alanine; N-acetyl-L-cysteine; L-cysteate; 2-hydroxyethane-1-sulfonate; acetoacetate; N-acetyl-L-glutamate; UMP; CMP; thymidine 5'-monophosphate; thymidine 3'-monophosphate; cytidine 2'-phosphate; uridine 2'-phosphate; 3'-UMP; 2',3'-cyclic CMP; 2',3'-cyclic UMP.
Boundary reactions, extracellular, both ways: ammonium; D-glucose; H+; iron(2+); oxygen; phosphate; potassium; sodium; sulphate; H2O; chloride; Cu2(+); Mn(2+); Zn(2+); Mg(2+); Ca(2+).
Boundary reactions, extracellular, closed by default: bicarbonate.
Boundary reactions, cytoplasm, leaves the system: biomass.
Boundary reactions, cytoplasm, closed by default: lipid backbone; lipid chain.
Boundary reactions, cytoplasm, enters the system: cofactor.